Fatty acid beta-oxidation in Methylocapsa palsarum

Class: Lipid metabolism. Proteins placed by automatic annotation (unreviewed entries).

Member: 3-hydroxyacyl-CoA dehydrogenase (EC 1.1.1.35). Genes: SAMN05444581_101233 (A0A1I3W2A7), SAMN05444581_103202 (A0A1I3XK46)
  a (3S)-3-hydroxyacyl-CoA + NAD(+) = a 3-oxoacyl-CoA + NADH + H(+) [RHEA:22432]
